Regulon: Do010111.1 targets
Species: Dichanthelium oligosanthes
Database: PlantRegMap
Method: promoter scan with the factor's binding motif, no further support

Genes with the motif in their promoter (952):
Do003316.1 Do004164.1 Do018772.1 Do016048.1 Do007566.1 Do014571.1 Do003451.1 Do020458.1 Do027360.1 Do007246.1 Do023049.1 Do010484.1 Do017407.1 Do019844.1 Do023505.1 Do011617.1 Do020702.1 Do001410.1 Do017069.1 Do015060.1 Do011788.1 Do008081.1 Do013368.1 Do012098.1 Do015863.1
Do003566.1 Do013209.1 Do025304.1 Do024137.1 Do022178.1 Do003562.1 Do006583.1 Do027277.1 Do023022.1 Do020412.1 Do029233.1 Do016505.1 Do021061.1 Do020021.1 Do019996.1 Do006624.1 Do000950.1 Do013605.1 Do020505.1 Do028944.1 Do029546.1 Do025656.1 Do023344.1 Do015655.1 Do016637.1
Do000211.1 Do007495.1 Do024359.1 Do029279.1 Do029100.1 Do028147.1 Do024372.1 Do024672.1 Do025465.1 Do007957.1 Do008366.1 Do008882.1 Do017406.1 Do003686.1 Do024630.1 Do026714.1 Do027800.1 Do002301.1 Do006315.1 Do024259.1 Do023874.1 Do009965.1 Do002299.1 Do003758.1 Do024376.1
Do019755.1 Do020538.1 Do023931.1 Do019487.1 Do006081.1 Do006703.1 Do008543.1 Do006870.1 Do019613.1 Do004380.1 Do028572.1 Do018239.1 Do002574.1 Do009520.1 Do025830.1 Do007473.1 Do006472.1 Do016772.1 Do005207.1 Do013647.1 Do019757.1 Do013164.1 Do024043.1 Do007813.1 Do027802.1
Do017586.1 Do003265.1 Do012127.1 Do018464.1 Do025667.1 Do016030.1 Do025265.1 Do022122.1 Do009707.1 Do013600.1 Do022245.1 Do025841.1 Do016504.1 Do009389.1 Do019764.1 Do008560.1 Do019079.1 Do014981.1 Do026477.1 Do006770.1 Do016860.1 Do019358.1 Do002766.1 Do011718.1 Do024970.1
Do003036.1 Do002395.1 Do014162.1 Do010872.1 Do009193.1 Do012050.1 Do028382.1 Do009676.1 Do007708.1 Do027417.1 Do011220.1 Do018068.1 Do029058.1 Do012336.1 Do006237.1 Do017775.1 Do026053.1 Do014536.1 Do026929.1 Do016210.1 Do001652.1 Do029854.1 Do022010.1 Do029906.1 Do013301.1
Do001369.1 Do019096.1 Do018245.1 Do019821.1 Do007613.1 Do027559.1 Do014917.1 Do029867.1 Do021498.1 Do001220.1 Do020788.1 Do002172.1 Do025144.1 Do016032.1 Do022978.1 Do029020.1 Do014756.1 Do028390.1 Do024628.1 Do026317.1 Do004632.1 Do017359.1 Do001092.1 Do005913.1 Do001075.1
Do007197.1 Do020114.1 Do000929.1 Do018798.1 Do017397.1 Do008089.1 Do005694.1 Do023104.1 Do014372.1 Do022112.1 Do000863.1 Do008984.1 Do000839.1 Do002540.1 Do003016.1 Do015036.1 Do009282.1 Do012497.1 Do021231.1 Do029706.1 Do006545.1 Do007667.1 Do010127.1 Do028381.1 Do018643.1
Do028318.1 Do019641.1 Do025986.1 Do024637.1 Do016410.1 Do014631.1 Do008010.1 Do009365.1 Do020854.1 Do025122.1 Do009107.1 Do025143.1 Do026193.1 Do010788.1 Do015333.1 Do026389.1 Do016036.1 Do017691.1 Do005752.1 Do019242.1 Do024169.1 Do019205.1 Do009012.1 Do020137.1 Do004433.1
Do015266.1 Do005539.1 Do027185.1 Do028409.1 Do025924.1 Do020831.1 Do026487.1 Do022128.1 Do006731.1 Do005221.1 Do027912.1 Do024849.1 Do024319.1 Do013622.1 Do015640.1 Do019336.1 Do025024.1 Do027114.1 Do009729.1 Do002213.1 Do002550.1 Do028552.1 Do000776.1 Do018837.1 Do021896.1
Do016659.1 Do000868.1 Do024321.1 Do011981.1 Do007207.1 Do000455.1 Do002101.1 Do013503.1 Do002086.1 Do005702.1 Do025776.1 Do007161.1 Do022271.1 Do015273.1 Do017225.1 Do026271.1 Do011415.1 Do002428.1 Do027079.1 Do000618.1 Do025671.1 Do019862.1 Do024308.1 Do022244.1 Do004313.1
Do001728.1 Do018666.1 Do015128.1 Do008863.1 Do022282.1 Do026655.1 Do025708.1 Do021975.1 Do021169.1 Do027981.1 Do000849.1 Do020314.1 Do015842.1 Do029653.1 Do016086.1 Do006690.1 Do022988.1 Do001222.1 Do007761.1 Do007368.1 Do023391.1 Do006931.1 Do026037.1 Do026798.1 Do006186.1
Do009880.1 Do018660.1 Do015595.1 Do004031.1 Do029103.1 Do008184.1 Do020595.1 Do028775.1 Do025107.1 Do013854.1 Do015277.1 Do015496.1 Do021578.1 Do026173.1 Do004199.1 Do011984.1 Do025121.1 Do020437.1 Do005419.1 Do006527.1 Do026041.1 Do008190.1 Do015464.1 Do027462.1 Do014860.1
Do027211.1 Do020497.1 Do028985.1 Do021398.1 Do018952.1 Do015288.1 Do010971.1 Do003241.1 Do004363.1 Do008035.1 Do008328.1 Do026989.1 Do028518.1 Do017148.1 Do013761.1 Do023517.1 Do001328.1 Do008277.1 Do027968.1 Do016431.1 Do008686.1 Do017527.1 Do000072.1 Do018408.1 Do002380.1
Do023764.1 Do026354.1 Do007392.1 Do019401.1 Do001672.1 Do029462.1 Do028888.1 Do004607.1 Do013510.1 Do004757.1 Do020249.1 Do012302.1 Do020568.1 Do008692.1 Do016678.1 Do028984.1 Do016260.1 Do025449.1 Do005904.1 Do010584.1 Do015568.1 Do022072.1 Do019871.1 Do006347.1 Do026265.1
Do020037.1 Do003352.1 Do004327.1 Do016800.1 Do005161.1 Do028412.1 Do018718.1 Do004229.1 Do008337.1 Do025520.1 Do011072.1 Do015614.1 Do018326.1 Do000786.1 Do029308.1 Do006363.1 Do014454.1 Do021239.1 Do022438.1 Do000459.1 Do013949.1 Do027878.1 Do016273.1 Do024391.1 Do006187.1
Do025139.1 Do027375.1 Do000441.1 Do021744.1 Do004364.1 Do011069.1 Do015188.1 Do007416.1 Do003382.1 Do016124.1 Do012920.1 Do023264.1 Do004263.1 Do027139.1 Do014415.1 Do019290.1 Do005271.1 Do022936.1 Do013475.1 Do027505.1 Do019624.1 Do002350.1 Do002772.1 Do026166.1 Do015210.1
Do012414.1 Do012407.1 Do025464.1 Do005380.1 Do023898.1 Do008054.1 Do000787.1 Do005190.1 Do026938.1 Do026887.1 Do026076.1 Do014520.1 Do006743.1 Do016250.1 Do028472.1 Do019831.1 Do012578.1 Do012707.1 Do005816.1 Do005364.1 Do029050.1 Do007259.1 Do016180.1 Do006192.1 Do011350.1
Do023886.1 Do028122.1 Do014110.1 Do010884.1 Do017263.1 Do009387.1 Do003055.1 Do001961.1 Do024307.1 Do019175.1 Do005510.1 Do000239.1 Do020870.1 Do014375.1 Do010097.1 Do008934.1 Do026684.1 Do004745.1 Do025871.1 Do003701.1 Do008525.1 Do030146.1 Do012928.1 Do015311.1 Do017100.1
Do029401.1 Do021394.1 Do006435.1 Do006290.1 Do018693.1 Do025957.1 Do010036.1 Do015548.1 Do022917.1 Do021869.1 Do028172.1 Do028675.1 Do024035.1 Do002175.1 Do015260.1 Do010026.1 Do025347.1 Do005055.1 Do022523.1 Do011447.1 Do016119.1 Do000407.1 Do002733.1 Do026717.1 Do025171.1
Do029614.1 Do028859.1 Do007788.1 Do017440.1 Do006124.1 Do016471.1 Do023993.1 Do013104.1 Do002368.1 Do003704.1 Do018867.1 Do028494.1 Do010374.1 Do006040.1 Do011584.1 Do026086.1 Do021468.1 Do007356.1 Do010076.1 Do015463.1 Do000292.1 Do014807.1 Do028583.1 Do024865.1 Do028464.1
Do001543.1 Do011936.1 Do024644.1 Do018044.1 Do025291.1 Do028394.1 Do025748.1 Do011433.1 Do005350.1 Do009735.1 Do002510.1 Do023483.1 Do004805.1 Do026524.1 Do002740.1 Do012679.1 Do016097.1 Do029259.1 Do003449.1 Do022961.1 Do001585.1 Do013080.1 Do018161.1 Do025447.1 Do026498.1
Do004335.1 Do017489.1 Do001687.1 Do018313.1 Do019163.1 Do023793.1 Do025384.1 Do008637.1 Do016445.1 Do002806.1 Do020571.1 Do004373.1 Do006745.1 Do012376.1 Do001732.1 Do017162.1 Do025318.1 Do022831.1 Do006582.1 Do018275.1 Do017663.1 Do016172.1 Do003249.1 Do010137.1 Do009046.1
Do004283.1 Do016330.1 Do015891.1 Do016826.1 Do010257.1 Do018340.1 Do021432.1 Do012331.1 Do027406.1 Do011697.1 Do000943.1 Do023658.1 Do028837.1 Do019815.1 Do024438.1 Do025535.1 Do027833.1 Do006166.1 Do008024.1 Do027415.1 Do029373.1 Do003674.1 Do012874.1 Do013659.1 Do003854.1
Do000266.1 Do016115.1 Do014980.1 Do027755.1 Do011599.1 Do023228.1 Do009409.1 Do005758.1 Do002797.1 Do013474.1 Do027480.1 Do027908.1 Do026450.1 Do004680.1 Do022317.1 Do015512.1 Do014994.1 Do004684.1 Do017746.1 Do027703.1 Do018911.1 Do029393.1 Do025398.1 Do003151.1 Do029347.1
Do023255.1 Do018270.1 Do015360.1 Do022972.1 Do018283.1 Do013467.1 Do029765.1 Do007339.1 Do009584.1 Do006491.1 Do017995.1 Do024774.1 Do012072.1 Do012691.1 Do014558.1 Do023782.1 Do026348.1 Do019731.1 Do016286.1 Do029251.1 Do023043.1 Do015578.1 Do030046.1 Do012568.1 Do005235.1
Do005749.1 Do021699.1 Do005435.1 Do022120.1 Do001143.1 Do021526.1 Do008414.1 Do002092.1 Do018214.1 Do025504.1 Do003092.1 Do011519.1 Do012429.1 Do002906.1 Do023213.1 Do010027.1 Do002113.1 Do010032.1 Do011137.1 Do002657.1 Do019062.1 Do026300.1 Do021679.1 Do017008.1 Do028375.1
Do007448.1 Do029457.1 Do022007.1 Do027986.1 Do026668.1 Do014958.1 Do013144.1 Do025319.1 Do012746.1 Do017230.1 Do023748.1 Do023745.1 Do001917.1 Do025528.1 Do025812.1 Do007381.1 Do013727.1 Do017675.1 Do008705.1 Do023966.1 Do008273.1 Do003691.1 Do003966.1 Do019012.1 Do013432.1
Do022076.1 Do015032.1 Do003106.1 Do027974.1 Do027582.1 Do011494.1 Do008194.1 Do021477.1 Do024009.1 Do001898.1 Do026516.1 Do027588.1 Do016764.1 Do017328.1 Do018215.1 Do024584.1 Do011272.1 Do026062.1 Do022853.1 Do008820.1 Do024887.1 Do027754.1 Do028843.1 Do012983.1 Do026438.1
Do015945.1 Do001221.1 Do027949.1 Do017760.1 Do006601.1 Do026625.1 Do004367.1 Do006400.1 Do008633.1 Do023913.1 Do000741.1 Do026054.1 Do011520.1 Do012150.1 Do020485.1 Do009539.1 Do006135.1 Do012794.1 Do001258.1 Do022944.1 Do028756.1 Do002441.1 Do025785.1 Do006209.1 Do006038.1
Do011002.1 Do018941.1 Do013530.1 Do020868.1 Do017019.1 Do005093.1 Do016798.1 Do011665.1 Do028001.1 Do029669.1 Do025099.1 Do028116.1 Do016037.1 Do009474.1 Do014811.1 Do029729.1 Do029371.1 Do026388.1 Do019280.1 Do022404.1 Do025906.1 Do026853.1 Do021481.1 Do028719.1 Do006589.1
Do006097.1 Do027077.1 Do026773.1 Do010725.1 Do029784.1 Do013017.1 Do014070.1 Do029361.1 Do007095.1 Do018644.1 Do000308.1 Do012431.1 Do017836.1 Do013478.1 Do022294.1 Do018725.1 Do014094.1 Do006322.1 Do024263.1 Do027959.1 Do009367.1 Do022377.1 Do001627.1 Do024830.1 Do009169.1
Do023359.1 Do028822.1 Do014965.1 Do013325.1 Do011687.1 Do021990.1 Do004021.1 Do013024.1 Do008131.1 Do013468.1 Do008080.1 Do002834.1 Do024846.1 Do022496.1 Do016773.1 Do017501.1 Do003126.1 Do002376.1 Do024772.1 Do000692.1 Do024218.1 Do000792.1 Do006855.1 Do012231.1 Do026036.1
Do013043.1 Do027983.1 Do023414.1 Do012908.1 Do022845.1 Do024325.1 Do005490.1 Do027384.1 Do004523.1 Do003732.1 Do002794.1 Do011018.1 Do026630.1 Do011403.1 Do004139.1 Do020589.1 Do022429.1 Do019364.1 Do013331.1 Do023406.1 Do005185.1 Do026558.1 Do012855.1 Do009366.1 Do006630.1
Do018420.1 Do012767.1 Do017989.1 Do008465.1 Do020536.1 Do000871.1 Do012883.1 Do009597.1 Do010845.1 Do013305.1 Do000006.1 Do003192.1 Do007609.1 Do026591.1 Do002373.1 Do022222.1 Do022063.1 Do014426.1 Do009134.1 Do015091.1 Do017605.1 Do019692.1 Do004212.1 Do003746.1 Do009566.1
Do015410.1 Do003912.1 Do013480.1 Do002535.1 Do017261.1 Do006331.1 Do018293.1 Do020557.1 Do013374.1 Do028190.1 Do014604.1 Do025553.1 Do003325.1 Do011280.1 Do023958.1 Do021638.1 Do022133.1 Do029762.1 Do023787.1 Do020263.1 Do026732.1 Do028483.1 Do026988.1 Do001138.1 Do013422.1
Do025084.1 Do000370.1 Do005536.1 Do015231.1 Do001466.1 Do017552.1 Do008947.1 Do013385.1 Do018475.1 Do004584.1 Do017967.1 Do008745.1 Do015377.1 Do013185.1 Do024539.1 Do025648.1 Do003526.1 Do013252.1 Do029449.1 Do005494.1 Do002048.1 Do001000.1 Do015689.1 Do012221.1 Do021396.1
Do014690.1 Do014179.1 Do018364.1 Do026673.1 Do028856.1 Do006125.1 Do005985.1 Do013651.1 Do020392.1 Do023530.1 Do006765.1 Do022776.1 Do005774.1 Do002403.1 Do017241.1 Do016575.1 Do025745.1 Do012721.1 Do012103.1 Do002412.1 Do001203.1 Do023880.1 Do010468.1 Do002010.1 Do008380.1
Do016528.1 Do022116.1
